beta-Alanine metabolism - Azonexus hydrophilus
KEGG pathway ahv00410
Organism: Azonexus hydrophilus (Prokaryotes > Bacteria > Betaproteobacteria > Azonexus)
Projected from a reference pathway through KEGG orthologs, so not all of it need apply to this organism.
Class: Metabolism > Metabolism of other amino acids

Reactions
  Propanoyl-CoA <=> Propenoyl-CoA. Electron-transferring flavoprotein + Propanoyl-CoA <=> Reduced electron-transferring flavoprotein + Propenoyl-CoA (R04432, EC 1.3.8.1). Catalysed by butyryl-CoA dehydrogenase: AADV58_01050.
  Propenoyl-CoA <=> 3-Hydroxypropionyl-CoA. 3-Hydroxypropionyl-CoA <=> Propenoyl-CoA + H2O (R03045, EC 4.2.1.17). Catalysed by enoyl-CoA hydratase: AADV58_00605, AADV58_15465; 3-hydroxyacyl-CoA dehydrogenase / enoyl-CoA hydratase / 3-hydroxybutyryl-CoA epimerase: AADV58_08185.
  beta-Alanine => Pantothenate. ATP + (R)-Pantoate + beta-Alanine <=> AMP + Diphosphate + Pantothenate (R02473, EC 6.3.2.1). Catalysed by pantoate--beta-alanine ligase: panC (AADV58_06945).
  L-Aspartate => beta-Alanine. L-Aspartate <=> beta-Alanine + CO2 (R00489, EC 4.1.1.11). Catalysed by aspartate 1-decarboxylase: panD (AADV58_06925).
  Malonyl-CoA => Acetyl-CoA. Malonyl-CoA <=> Acetyl-CoA + CO2 (R00233, EC 4.1.1.9). Catalysed by malonyl-CoA decarboxylase: AADV58_09165.
